RNA Polymerase I Transcription

Organism: Gallus gallus
Source: Reactome R-GGA-73864; GO: transcription by RNA polymerase I (GO:0006360)

Inferred computationally, by protein orthology, from the curated human pathway; names of forms and residue numbers follow that pathway's proteins.

Parent pathway: Gene expression (Transcription)
Contains the pathways:
- RNA Polymerase I Promoter Clearance
- RNA Polymerase I Transcription Termination

PMID: 14969726

Genes (sub-pathways included) (53): A0A8V0X772, A0A8V0YLZ9, CBX3, CCNH, CDK7, CHD4, ERCC3, ERCC6, GATAD2A, GATAD2B, GTF2H1, GTF2H2, GTF2H3, GTF2H5, H2A-IX, H2AC32, H2AX, H2B-I, H2B-V, H2B-VII, H2B-VIII, H2BK1, H3-I, H3-IX, H4-I, HDAC1, HDAC2, HIST1H2B5L, LOC107050721, MBD2, MBD3, MNAT1, MTA1, MTA2, MTA3, POLR1A, POLR1B, POLR1C, POLR1E, POLR2E, POLR2F, POLR2H, POLR2L, PTRF, RBBP4, RRN3, TAF1B, TAF1C, TAF1D, TBP, TTF1, TWISTNB, UBTF